KBase model GCF_000009965.1: Galactose metabolism
Organism: Thermococcus kodakarensis KOD1
3 reactions and 4 genes.
The model file names no subsystems; reactions are grouped by the subsystem or pathway that their identifiers have in BiGG, VMH, KEGG or MetaCyc, so a group may be only a fragment of its pathway.

reaction | equation | compartment | EC | gene rule | PMID
UDPglucose 4-epimerase | UDP-glucose ⇌ UDP-galactose | cytosol | 5.1.3.2 | TK_RS08540 and TK_RS04945 | -
UTP:alpha-D-galactose-1-phosphate uridylyltransferase | UTP + D-Galactose 1-phosphate ⇌ PPi + UDP-galactose | cytosol | 2.7.7.10 | galT [TK_RS09150] | -
ATP:D-galactose 1-phosphotransferase | ATP + Galactose ⇌ ADP + H+ + D-Galactose 1-phosphate | cytosol | 2.7.1.6 | TK_RS09165 | -